GMP biosynthesis in Ezakiella coagulans

Class: Purine metabolism. Proteins placed by automatic annotation (unreviewed entries).

Sub-pathway: GMP from XMP (L-Gln route)
Step 1 of 1: GMP synthase (glutamine-hydrolyzing) (EC 6.3.5.2). Genes: guaA (C7381_1013, A0A2U1E708)
  XMP + L-glutamine + ATP + H2O = GMP + L-glutamate + AMP + diphosphate + 2 H(+) [RHEA:11680]
